Pathway: Glycine, serine and threonine metabolism - Prosopis cineraria
KEGG pathway pcin00260
Organism: Prosopis cineraria (Eukaryotes > Plants > Eudicots > Pea family)
The steps and any description are KEGG's general ones. This genome's genes are matched to them by orthology.
Class: Metabolism > Amino acid metabolism

Threonine biosynthesis, aspartate => homoserine => threonine (module M00018, complete in this genome)
1) L-Aspartate => 4-Phospho-L-aspartate. ATP + L-Aspartate <=> ADP + 4-Phospho-L-aspartate (R00480, EC 2.7.2.4). Catalysed by aspartate kinase: 129307297, 129301572, 129288833; bifunctional aspartokinase / homoserine dehydrogenase 1: 129308597.
2) 4-Phospho-L-aspartate => L-Aspartate 4-semialdehyde. L-Aspartate 4-semialdehyde + Orthophosphate + NADP+ <=> 4-Phospho-L-aspartate + NADPH + H+ (R02291, EC 1.2.1.11). Catalysed by aspartate-semialdehyde dehydrogenase: 129284356, 129311128.
3) L-Aspartate 4-semialdehyde <=> L-Homoserine. L-Homoserine + NAD+ <=> L-Aspartate 4-semialdehyde + NADH + H+ (R01773, EC 1.1.1.3). Catalysed by bifunctional aspartokinase / homoserine dehydrogenase 1: 129308597. Alternatively: L-Homoserine + NADP+ <=> L-Aspartate 4-semialdehyde + NADPH + H+ (R01775, EC 1.1.1.3). Catalysed by bifunctional aspartokinase / homoserine dehydrogenase 1: 129308597.
4) L-Homoserine => O-Phospho-L-homoserine. ATP + L-Homoserine <=> ADP + O-Phospho-L-homoserine (R01771, EC 2.7.1.39). Catalysed by homoserine kinase: 129292206.
5) O-Phospho-L-homoserine => L-Threonine. O-Phospho-L-homoserine + H2O <=> L-Threonine + Orthophosphate (R01466, EC 4.2.3.1). Catalysed by threonine synthase: 129288476, 129290407.

Serine biosynthesis, glycerate-3P => serine (module M00020, complete in this genome)
1) 3-Phospho-D-glycerate <=> 3-Phosphonooxypyruvate. 3-Phospho-D-glycerate + NAD+ <=> 3-Phosphonooxypyruvate + NADH + H+ (R01513, EC 1.1.1.95). Catalysed by D-3-phosphoglycerate dehydrogenase / 2-oxoglutarate reductase: 129292097, 129296344, 129285460, 129288814, 129290560.
2) 3-Phosphonooxypyruvate <=> O-Phospho-L-serine. O-Phospho-L-serine + 2-Oxoglutarate <=> 3-Phosphonooxypyruvate + L-Glutamate (R04173, EC 2.6.1.52). Catalysed by phosphoserine aminotransferase: 129322738, 129310529.
3) O-Phospho-L-serine => L-Serine. O-Phospho-L-serine + H2O <=> L-Serine + Orthophosphate (R00582, EC 3.1.3.3). Catalysed by phosphoserine phosphatase: 129320433, 129310146.

Betaine biosynthesis, choline => betaine (module M00555, complete in this genome)
1) Choline => Betaine aldehyde. Choline + Oxygen + 2 Reduced ferredoxin + 2 H+ <=> Betaine aldehyde + 2 H2O + 2 Oxidized ferredoxin (R07409, EC 1.14.15.7). Catalysed by choline monooxygenase: 129309232.
2) Betaine aldehyde => Betaine. Betaine aldehyde + NAD+ + H2O <=> Betaine + NADH + 2 H+ (R02565, EC 1.2.1.8). Catalysed by betaine-aldehyde dehydrogenase: 129319513, 129308277; aldehyde dehydrogenase family 7 member A1: 129309109. Alternatively: Betaine aldehyde + NADP+ + H2O <=> Betaine + NADPH + 2 H+ (R02566, EC 1.2.1.8). Catalysed by betaine-aldehyde dehydrogenase: 129319513, 129308277; aldehyde dehydrogenase family 7 member A1: 129309109.

Glycine cleavage system (module M00621, complete in this genome)
1) Glycine + Lipoylprotein <=> [Protein]-S8-aminomethyldihydrolipoyllysine + CO2 (R03425, EC 1.4.4.2). Catalysed by glycine cleavage system P protein (glycine dehydrogenase): 129302207.
2) [Protein]-S8-aminomethyldihydrolipoyllysine + Tetrahydrofolate <=> Dihydrolipoylprotein + 5,10-Methylenetetrahydrofolate + Ammonia (R04125, EC 2.1.2.10). Catalysed by glycine cleavage system T protein (aminomethyltransferase): 129293353.
3) Dihydrolipoylprotein => Lipoylprotein. Dihydrolipoylprotein + NAD+ <=> Lipoylprotein + NADH + H+ (R03815, EC 1.8.1.4). Catalysed by dihydrolipoyl dehydrogenase: 129293605, 129307861, 129321714, 129310030.
4) From the substrate of step 2: Glycine + Tetrahydrofolate => Ammonia + 5,10-Methylenetetrahydrofolate. Glycine + Tetrahydrofolate + NAD+ <=> 5,10-Methylenetetrahydrofolate + Ammonia + CO2 + NADH + H+ (R01221, EC 1.4.1.27). Catalysed by glycine cleavage system P protein (glycine dehydrogenase): 129302207; dihydrolipoyl dehydrogenase: 129293605, 129307861, 129321714, 129310030; glycine cleavage system T protein (aminomethyltransferase): 129293353; glycine cleavage system H protein: 129311602, 129286671.

Betaine degradation, bacteria, betaine => pyruvate (module M00975, partly present)
1) Betaine => N,N-Dimethylglycine. Reaction R13016. No gene is listed for this step.
2) N,N-Dimethylglycine => Sarcosine. Reaction R01564 or R01565 or R13028. No gene is listed for this step.
3) Sarcosine => Glycine. Sarcosine + H2O + Oxygen <=> Glycine + Formaldehyde + Hydrogen peroxide (R00610, EC 1.5.3.1). Catalysed by sarcosine oxidase / L-pipecolate oxidase: 129297432, 129300789, 129303376.
4) Glycine <=> L-Serine. 5,10-Methylenetetrahydrofolate + Glycine + H2O <=> Tetrahydrofolate + L-Serine (R00945, EC 2.1.2.1). Catalysed by glycine hydroxymethyltransferase: 129292515, 129305954, 129307721, 129294304, 129320785, 129322824, 129299159, 129285832, 129303602.
5) L-Serine => Pyruvate. L-Serine <=> Pyruvate + Ammonia (R00220, EC 4.3.1.19). Catalysed by threonine dehydratase: 129307326, 129294627.

Further reactions
  L-Threonine <=> Glycine. L-Threonine <=> Glycine + Acetaldehyde (R00751, EC 4.1.2.48). Catalysed by threonine aldolase: 129312434.
  Aminoacetone => Methylglyoxal. Aminoacetone + H2O + Oxygen <=> Methylglyoxal + Ammonia + Hydrogen peroxide (R02529, EC 1.4.3.21). Catalysed by primary-amine oxidase: 129307478, 129308054, 129308208, 129320618, 129322342, 129300147.
  Glycine <=> Glyoxylate. Glycine + 2-Oxoglutarate <=> Glyoxylate + L-Glutamate (R00372, EC 2.6.1.4, 2.6.1.44). Catalysed by alanine-glyoxylate transaminase / (R)-3-amino-2-methylpropionate-pyruvate transaminase: 129291487, 129319895, 129288478; alanine-glyoxylate transaminase / serine-glyoxylate transaminase / serine-pyruvate transaminase: 129318191, 129301632; glutamate--glyoxylate aminotransferase: 129322369, 129298615.
  Glycine <=> L-Allothreonine. L-Allothreonine <=> Glycine + Acetaldehyde (R06171, EC 4.1.2.48). Catalysed by threonine aldolase: 129312434.
  L-Threonine => 2-Oxobutanoate. L-Threonine <=> 2-Oxobutanoate + Ammonia (R00996, EC 4.3.1.19). Catalysed by threonine dehydratase: 129307326, 129294627.
  L-Serine <=> Hydroxypyruvate. L-Serine + Pyruvate <=> Hydroxypyruvate + L-Alanine (R00585, EC 2.6.1.51). Catalysed by alanine-glyoxylate transaminase / serine-glyoxylate transaminase / serine-pyruvate transaminase: 129318191, 129301632.
  L-Serine <=> Glycine. L-Serine + Glyoxylate <=> Hydroxypyruvate + Glycine (R00588, EC 2.6.1.45). Catalysed by alanine-glyoxylate transaminase / serine-glyoxylate transaminase / serine-pyruvate transaminase: 129318191, 129301632.
  L-Serine <=> D-Serine (R00589, EC 5.1.1.18). Catalysed by serine racemase: 129321646.
  L-Serine => L-Tryptophan. L-Serine + Indoleglycerol phosphate <=> L-Tryptophan + D-Glyceraldehyde 3-phosphate + H2O (R02722, EC 4.2.1.20). Catalysed by tryptophan synthase alpha chain: 129296603, 129304312; tryptophan synthase beta chain: 129317942, 129293683, 129301235, 129317048; tryptophan synthase beta chain: 129292842.
  D-Glycerate <=> Hydroxypyruvate. D-Glycerate + NAD+ <=> Hydroxypyruvate + NADH + H+ (R01388, EC 1.1.1.29, 1.1.1.81). Catalysed by glycerate dehydrogenase: 129293023; glyoxylate/hydroxypyruvate reductase: 129291772, 129295469, 129288867, 129288912, 129289229, 129289230, 129289232, 129289547, 129289550, 129289651.
  D-Glycerate <=> Hydroxypyruvate. D-Glycerate + NADP+ <=> Hydroxypyruvate + NADPH + H+ (R01392, EC 1.1.1.79, 1.1.1.81). Catalysed by glyoxylate/hydroxypyruvate reductase: 129291772, 129295469, 129288867, 129288912, 129289229, 129289230, 129289232, 129289547, 129289550, 129289651.
  D-Glycerate => 3-Phospho-D-glycerate. ATP + D-Glycerate <=> ADP + 3-Phospho-D-glycerate (R01514, EC 2.7.1.31). Catalysed by D-glycerate 3-kinase: 129290169.
  2-Phospho-D-glycerate <=> 3-Phospho-D-glycerate (R01518, EC 5.4.2.11, 5.4.2.12). Catalysed by 2,3-bisphosphoglycerate-dependent phosphoglycerate mutase: 129294364, 129309879; 2,3-bisphosphoglycerate-independent phosphoglycerate mutase: 129291366, 129299415; 2,3-bisphosphoglycerate-dependent phosphoglycerate mutase: 129311090, 129311091.

Modules complete in this genome
  Serine biosynthesis, glycerate-3P => serine (M00020)
  Threonine biosynthesis, aspartate => homoserine => threonine (M00018)
  Betaine biosynthesis, choline => betaine (M00555)
  Glycine cleavage system (M00621)
